Glycogen biosynthesis in Pachysolen tannophilus NRRL Y-2460

Class: Glycan biosynthesis. Proteins placed by automatic annotation (unreviewed entries).

Member: glycogen(starch) synthase (EC 2.4.1.11). Genes: PACTADRAFT_65693 (A0A1E4TZ23)
  [(1->4)-alpha-D-glucosyl](n) + UDP-alpha-D-glucose = [(1->4)-alpha-D-glucosyl](n+1) + UDP + H(+) [RHEA:18549]
Other members. Genes: PACTADRAFT_77441 (A0A1E4TQB1)
